Tada3
Organism: Rattus norvegicus (translated from human by orthology)
Modification: acetylation
Protein name: Transcriptional adapter 3

Substrates and sites (the sources may list a subunit or partner of the modifying enzyme):
- H3-3b: Lys10 [SIGNOR; PMID 34811519]; Lys15 [SIGNOR; PMID 34811519]
- Q6LED0: Lys10 [SIGNOR; PMID 34811519]; Lys15 [SIGNOR; PMID 34811519]